# Kank4
Organism: Mus musculus (translated from human by orthology)
Evidence: text mining, prediction, high-throughput screens or automatic expansion of pathway diagrams; not curated as such by hand
Identifier: Q6P9J5
Protein name: KN motif and ankyrin repeat domain-containing protein 4

Text-mined or predicted regulation:
- Prdm14 (PR domain zinc finger protein 14) regulates transcription of Kank4 [PAZAR, DoRothEA confidence D; PMID 20953172]
- Transcription factors without a cited paper, each regulates transcription of Kank4: Cebpa, Ctcf, Egr1, Ets1, Fos, Foxa1, Gata3, Hnf4a, Mitf, Stat1, Tfap2c [PAZAR, DoRothEA confidence D]; Nr4a1, Tp73 [ReMap, DoRothEA confidence D]